Aminoacyl-tRNA biosynthesis - Rubrivivax gelatinosus
KEGG pathway rge00970
Organism: Rubrivivax gelatinosus (Prokaryotes > Bacteria > Betaproteobacteria > Rubrivivax)
Genes are placed on KEGG's reference pathway by orthology. The organism may not use every step.
Class: Genetic Information Processing > Translation

Reactions:
  L-Tyrosine => L-Tyrosyl-tRNA(Tyr). ATP + L-Tyrosine + tRNA(Tyr) <=> AMP + Diphosphate + L-Tyrosyl-tRNA(Tyr) (R02918, EC 6.1.1.1). Catalysed by tyrosyl-tRNA synthetase: tyrS (RGE_07630).
  L-Alanine => L-Alanyl-tRNA. ATP + L-Alanine + tRNA(Ala) <=> AMP + Diphosphate + L-Alanyl-tRNA (R03038, EC 6.1.1.7). Catalysed by alanyl-tRNA synthetase: alaS (RGE_34910).
  L-Arginine => L-Arginyl-tRNA(Arg). ATP + L-Arginine + tRNA(Arg) <=> AMP + Diphosphate + L-Arginyl-tRNA(Arg) (R03646, EC 6.1.1.19). Catalysed by arginyl-tRNA synthetase: argS (RGE_46000).
  L-Asparaginyl-tRNA(Asn) => L-Aspartyl-tRNA(Asn). L-Asparaginyl-tRNA(Asn) + L-Glutamate + Orthophosphate + ADP <=> L-Aspartyl-tRNA(Asn) + L-Glutamine + ATP + H2O (R04212, EC 6.3.5.6). Catalysed by aspartyl-tRNA(Asn)/glutamyl-tRNA(Gln) amidotransferase subunit A: RGE_01840, RGE_27400, gatA (RGE_46690); aspartyl-tRNA(Asn)/glutamyl-tRNA(Gln) amidotransferase subunit B: gatB (RGE_46700); aspartyl-tRNA(Asn)/glutamyl-tRNA(Gln) amidotransferase subunit C: gatC (RGE_46680).
  L-Cysteine => L-Cysteinyl-tRNA(Cys). ATP + L-Cysteine + tRNA(Cys) <=> AMP + Diphosphate + L-Cysteinyl-tRNA(Cys) (R03650, EC 6.1.1.16). Catalysed by cysteinyl-tRNA synthetase: cysS (RGE_31640).
  L-Glutamine => Glutaminyl-tRNA. ATP + L-Glutamine + tRNA(Gln) <=> AMP + Diphosphate + Glutaminyl-tRNA (R03652, EC 6.1.1.18). Catalysed by glutaminyl-tRNA synthetase: glnS (RGE_38590).
  Glutaminyl-tRNA => L-Glutamyl-tRNA(Gln). Glutaminyl-tRNA + L-Glutamate + Orthophosphate + ADP <=> L-Glutamyl-tRNA(Gln) + L-Glutamine + ATP + H2O (R03905, EC 6.3.5.7). Catalysed by aspartyl-tRNA(Asn)/glutamyl-tRNA(Gln) amidotransferase subunit A: RGE_01840, RGE_27400, gatA; aspartyl-tRNA(Asn)/glutamyl-tRNA(Gln) amidotransferase subunit B: gatB; aspartyl-tRNA(Asn)/glutamyl-tRNA(Gln) amidotransferase subunit C: gatC.
  Glycine => Glycyl-tRNA(Gly). ATP + Glycine + tRNA(Gly) <=> AMP + Diphosphate + Glycyl-tRNA(Gly) (R03654, EC 6.1.1.14). Catalysed by glycyl-tRNA synthetase alpha chain: glyQ (RGE_43670); glycyl-tRNA synthetase beta chain: glyS (RGE_43660).
  L-Histidine => L-Histidyl-tRNA(His). ATP + L-Histidine + tRNA(His) <=> AMP + Diphosphate + L-Histidyl-tRNA(His) (R03655, EC 6.1.1.21). Catalysed by histidyl-tRNA synthetase: hisS (RGE_27550).
  L-Isoleucine => L-Isoleucyl-tRNA(Ile). ATP + L-Isoleucine + tRNA(Ile) <=> AMP + Diphosphate + L-Isoleucyl-tRNA(Ile) (R03656, EC 6.1.1.5). Catalysed by isoleucyl-tRNA synthetase: ileS (RGE_14020).
  L-Leucine => L-Leucyl-tRNA. ATP + L-Leucine + tRNA(Leu) <=> AMP + Diphosphate + L-Leucyl-tRNA (R03657, EC 6.1.1.4). Catalysed by leucyl-tRNA synthetase: leuS (RGE_45160).
  L-Lysine => L-Lysyl-tRNA. ATP + L-Lysine + tRNA(Lys) <=> AMP + Diphosphate + L-Lysyl-tRNA (R03658, EC 6.1.1.6). Catalysed by lysyl-tRNA synthetase, class II: lysS (RGE_41580).
  L-Methionine => L-Methionyl-tRNA. ATP + L-Methionine + tRNA(Met) <=> AMP + Diphosphate + L-Methionyl-tRNA (R03659, EC 6.1.1.10). Catalysed by methionyl-tRNA synthetase: metG (RGE_36710).
  L-Methionyl-tRNA + 10-Formyltetrahydrofolate <=> Tetrahydrofolate + N-Formylmethionyl-tRNA (R03940, EC 2.1.2.9). Catalysed by methionyl-tRNA formyltransferase: fmt (RGE_04570).
  L-Phenylalanine => L-Phenylalanyl-tRNA(Phe). ATP + L-Phenylalanine + tRNA(Phe) <=> AMP + Diphosphate + L-Phenylalanyl-tRNA(Phe) (R03660, EC 6.1.1.20). Catalysed by phenylalanyl-tRNA synthetase alpha chain: pheS (RGE_24560); phenylalanyl-tRNA synthetase beta chain: pheT (RGE_24570).
  L-Proline => L-Prolyl-tRNA(Pro). ATP + L-Proline + tRNA(Pro) <=> AMP + Diphosphate + L-Prolyl-tRNA(Pro) (R03661, EC 6.1.1.15). Catalysed by prolyl-tRNA synthetase: proS (RGE_42500).
  L-Serine => L-Seryl-tRNA(Ser). ATP + L-Serine + tRNA(Ser) <=> AMP + Diphosphate + L-Seryl-tRNA(Ser) (R03662, EC 6.1.1.11). Catalysed by seryl-tRNA synthetase: serS (RGE_35310).
  L-Threonine => L-Threonyl-tRNA(Thr). ATP + L-Threonine + tRNA(Thr) <=> AMP + Diphosphate + L-Threonyl-tRNA(Thr) (R03663, EC 6.1.1.3). Catalysed by threonyl-tRNA synthetase: thrS (RGE_24520).
  L-Tryptophan => L-Tryptophanyl-tRNA(Trp). ATP + L-Tryptophan + tRNA(Trp) <=> AMP + Diphosphate + L-Tryptophanyl-tRNA(Trp) (R03664, EC 6.1.1.2). Catalysed by tryptophanyl-tRNA synthetase: trpS (RGE_34210).
  L-Valine => L-Valyl-tRNA(Val). ATP + L-Valine + tRNA(Val) <=> AMP + Diphosphate + L-Valyl-tRNA(Val) (R03665, EC 6.1.1.9). Catalysed by valyl-tRNA synthetase: valS (RGE_33960).
  L-Aspartate => L-Aspartyl-tRNA(Asp). tRNA(Asp) + L-Aspartate + ATP <=> L-Aspartyl-tRNA(Asp) + Diphosphate + AMP (R05577, EC 6.1.1.12). Catalysed by aspartyl-tRNA synthetase: aspS (RGE_10940).
  L-Glutamate => L-Glutamyl-tRNA(Glu). tRNA(Glu) + L-Glutamate + ATP <=> L-Glutamyl-tRNA(Glu) + Diphosphate + AMP (R05578, EC 6.1.1.17). Catalysed by glutamyl-tRNA synthetase: gltX (RGE_12620).
  L-Serine => L-Seryl-tRNA(Sec). ATP + L-Serine + tRNA(Sec) <=> AMP + Diphosphate + L-Seryl-tRNA(Sec) (R08218, EC 6.1.1.11). Catalysed by seryl-tRNA synthetase: serS.
  L-Seryl-tRNA(Sec) => L-Selenocysteinyl-tRNA(Sec). L-Seryl-tRNA(Sec) + Selenophosphoric acid <=> L-Selenocysteinyl-tRNA(Sec) + Orthophosphate (R08219, EC 2.9.1.1). Catalysed by L-seryl-tRNA(Ser) seleniumtransferase: selA (RGE_11380).

Other genes on the map:
  RGE_t0130: tRNA-Ala [K14218]
  RGE_t0350: tRNA-Ala [K14218]
  RGE_t0390: tRNA-Ala [K14218]
  RGE_t0410: tRNA-Ala [K14218]
  RGE_t0470: tRNA-Ala [K14218]
  RGE_t0010: tRNA-Arg [K14219]
  RGE_t0310: tRNA-Arg [K14219]
  RGE_t0430: tRNA-Arg [K14219]
  RGE_t0440: tRNA-Arg [K14219]
  RGE_t0220: tRNA-Asn [K14220]
  RGE_t0380: tRNA-Asp [K14221]
  RGE_t0270: tRNA-Cys [K14222]
  RGE_t0070: tRNA-Gln [K14223]
  RGE_t0140: tRNA-Glu [K14224]
  RGE_t0150: tRNA-Glu [K14224]
  RGE_t0030: tRNA-Gly [K14225]
  RGE_t0280: tRNA-Gly [K14225]
  RGE_t0360: tRNA-Gly [K14225]
  RGE_t0490: tRNA-Gly [K14225]
  RGE_t0180: tRNA-His [K14226]
  RGE_t0400: tRNA-Ile [K14227]
  RGE_t0420: tRNA-Ile [K14227]
  RGE_t0480: tRNA-Ile [K14227]
  RGE_t0160: tRNA-Leu [K14228]
  RGE_t0250: tRNA-Leu [K14228]
  RGE_t0260: tRNA-Leu [K14228]
  RGE_t0290: tRNA-Leu [K14228]
  RGE_t0340: tRNA-Leu [K14228]
  RGE_t0100: tRNA-Lys [K14229]
  RGE_t0110: tRNA-Lys [K14229]
  RGE_t0060: tRNA-Met [K14230]
  RGE_t0080: tRNA-Met [K14230]
  RGE_t0450: tRNA-Met [K14230]
  RGE_t0500: tRNA-Phe [K14231]
  RGE_t0230: tRNA-Pro [K14232]
  RGE_t0330: tRNA-Pro [K14232]
  RGE_t0460: tRNA-Pro [K14232]
  RGE_t0190: tRNA-Ser [K14233]
  RGE_t0300: tRNA-Ser [K14233]
  RGE_t0320: tRNA-Ser [K14233]
  RGE_t0370: tRNA-Ser [K14233]
  RGE_t0040: tRNA-Thr [K14234]
  RGE_t0090: tRNA-Thr [K14234]
  RGE_t0200: tRNA-Thr [K14234]
  RGE_t0050: tRNA-Trp [K14235]
  RGE_t0020: tRNA-Tyr [K14236]
  RGE_t0170: tRNA-Val [K14237]
  RGE_t0210: tRNA-Val [K14237]
  RGE_t0240: tRNA-Val [K14237]
  RGE_t0120: tRNA-Sec [K14238]
